Pathway: Sulfur metabolism - Acidovorax temperans
KEGG pathway atem00920
Organism: Acidovorax temperans (Prokaryotes > Bacteria > Betaproteobacteria > Acidovorax)
Projected from a reference pathway through KEGG orthologs, so not all of it need apply to this organism.
Class: Metabolism > Energy metabolism

[Cysteine biosynthesis, serine => cysteine (module M00021, complete in this genome)]
(1) L-Serine => O-Acetyl-L-serine. L-Serine + Acetyl-CoA <=> O-Acetyl-L-serine + CoA (R00586, EC 2.3.1.30). Catalysed by serine O-acetyltransferase: cysE (PQV96_12845).
(2) O-Acetyl-L-serine + Hydrogen sulfide => L-Cysteine. O-Acetyl-L-serine + Hydrogen sulfide <=> L-Cysteine + Acetate (R00897, EC 2.5.1.47). Catalysed by cysteine synthase: PQV96_04620.

[Dimethylsulfoniopropionate (DMSP) degradation, demethylation pathway, DMSP => methanethiol (module M00990, partly present)]
(1) S,S-Dimethyl-beta-propiothetin => 3-(Methylthio)propanoate. Reaction R10333. No gene is listed for this step.
(2) 3-(Methylthio)propanoate => 3-(Methylthio)propanoyl-CoA. ATP + 3-(Methylthio)propanoate + CoA <=> AMP + Diphosphate + 3-(Methylthio)propanoyl-CoA (R10820, EC 6.2.1.44). Catalysed by 3-(methylthio)propionyl---CoA ligase: PQV96_05115, PQV96_11910, PQV96_18665.
(3) 3-(Methylthio)propanoyl-CoA => 3-(Methylthio)acryloyl-CoA. 3-(Methylthio)propanoyl-CoA + Acceptor <=> 3-(Methylthio)acryloyl-CoA + Reduced acceptor (R11130, EC 1.3.99.41). Catalysed by 3-(methylsulfanyl)propanoyl-CoA dehydrogenase: PQV96_12570, PQV96_17565.
(4) 3-(Methylthio)acryloyl-CoA => Methanethiol + Acetaldehyde. Reaction R10936. No gene is listed for this step.

[Further reactions]
- Sulfate <=> Adenylyl sulfate. ATP + Sulfate <=> Diphosphate + Adenylyl sulfate (R00529, EC 2.7.7.4). Catalysed by sulfate adenylyltransferase subunit 1: PQV96_09910; sulfate adenylyltransferase subunit 2: cysD (PQV96_09905).
- 3'-Phosphoadenylyl sulfate => Sulfite. Thioredoxin + 3'-Phosphoadenylyl sulfate <=> Thioredoxin disulfide + Sulfite + Adenosine 3',5'-bisphosphate (R02021, EC 1.8.4.8). Catalysed by phosphoadenosine phosphosulfate reductase: PQV96_09900.
- Sulfite <=> Hydrogen sulfide. Hydrogen sulfide + 3 NADP+ + 3 H2O <=> Sulfite + 3 NADPH + 3 H+ (R00858, EC 1.8.1.2). Catalysed by sulfite reductase (NADPH) hemoprotein beta-component: PQV96_09890.
- Sulfite => Sulfate. Sulfite + H2O + 2 Ferricytochrome c <=> Sulfate + 2 Ferrocytochrome c + 2 H+ (R00528, EC 1.8.2.1). Catalysed by sulfite dehydrogenase (cytochrome) subunit A: PQV96_19475.
- Sulfite => Sulfate. Sulfite + Oxygen + H2O <=> Sulfate + Hydrogen peroxide (R00533, EC 1.8.3.1). Catalysed by sulfite oxidase: PQV96_02635.
- Thiosulfate => Sulfite. Thiosulfate + Cyanide ion <=> Sulfite + Thiocyanate (R01931, EC 2.8.1.1). Catalysed by thiosulfate/3-mercaptopyruvate sulfurtransferase: PQV96_13125.
- L-Homoserine => O-Succinyl-L-homoserine. Succinyl-CoA + L-Homoserine <=> CoA + O-Succinyl-L-homoserine (R01777, EC 2.3.1.46). Catalysed by homoserine O-acetyltransferase/O-succinyltransferase: PQV96_00705.
- Alkanesulfonate => Sulfite. Alkanesulfonate + Reduced FMN + Oxygen <=> Aldehyde + FMN + Sulfite + H2O (R07210, EC 1.14.14.5). Catalysed by FMN reductase: ssuE (PQV96_09865), msuE (PQV96_19885); alkanesulfonate monooxygenase: ssuD (PQV96_09850).
- Methanesulfonic acid => Sulfite. Methanesulfonic acid + Reduced FMN + Oxygen <=> FMN + Sulfite + H2O + Formaldehyde (R10206, EC 1.14.14.34, 1.14.14.5). Catalysed by FMN reductase: ssuE, msuE; alkanesulfonate monooxygenase: ssuD.

[Other genes on the map]
- PQV96_10955: sulfate ABC transporter substrate-binding protein [K02048]
- PQV96_09870: sulfate ABC transporter substrate-binding protein [K23163]
- cysT (PQV96_10950): sulfate ABC transporter permease subunit CysT [K02046]
- cysW (PQV96_10945): sulfate ABC transporter permease subunit CysW [K02047]
- PQV96_10940: sulfate ABC transporter ATP-binding protein [K02045; EC 7.3.2.3]
- PQV96_05790: ABC transporter substrate-binding protein [K15553]
- PQV96_09855: sulfonate ABC transporter substrate-binding protein [K15553]
- PQV96_09860: sulfonate ABC transporter substrate-binding protein [K15553]
- ssuC (PQV96_09845): aliphatic sulfonate ABC transporter permease SsuC [K15554]
- PQV96_09815: ATP-binding cassette domain-containing protein [K15555; EC 7.6.2.14]
- cysK (PQV96_17365): cysteine synthase

[Modules complete in this genome]
- Cysteine biosynthesis, serine => cysteine (M00021)
